Organism: Halobellus limi. Proteins placed by automatic annotation (unreviewed entries).

Sub-pathway: L-ornithine and urea from L-arginine
Step 1 of 1: arginase (EC 3.5.3.1). Genes: SAMN04488133_0204 (A0A1H5T895)
  L-arginine + H2O = urea + L-ornithine [RHEA:20569]

Pathway: urea cycle (nitrogen metabolism) in Halobellus limi.
